Organism: Pyrococcus abyssi GE5 Orsay, genome GCF_000195935.2 (Euryarchaeota); 4 of 7 orthologous groups of one pathway present.

- NrdD, Anaerobic ribonucleoside-triphosphate reductase (COG1328; EC 1.1.98.6): PAB_RS00130 (WP_048146456.1, 613 aa), PAB_RS08680 (WP_010868726.1, 2122 aa)
  a ribonucleoside 5'-triphosphate + formate + H(+) = a 2'-deoxyribonucleoside 5'-triphosphate + CO2 + H2O
- Dcd, dCTP deaminase (COG0717; EC 3.5.4.13): PAB_RS09635 (WP_010868899.1, 154 aa)
  dCTP + H2O + H(+) = dUTP + NH4(+)
- ThyX, Thymidylate synthase, FAD-dependent (COG1351; EC 2.1.1.148): PAB_RS07000 (WP_010868418.1, 244 aa)
  dUMP + (6R)-5,10-methylene-5,6,7,8-tetrahydrofolate + NADPH + H(+) = dTMP + (6S)-5,6,7,8-tetrahydrofolate + NADP(+)
- Tmk, Thymidylate kinase (COG0125; EC 2.7.4.9): PAB_RS02535 (WP_010867602.1, 205 aa)
  dTMP + ATP = dTDP + ADP
Not found in this genome: Dut (COG0756), Dut2 (COG4508), ThyA (COG0207)

Pathway or system: Thymidylate biosynthesis.
